Organism: Gluconobacter kanchanaburiensis NBRC 103587. Proteins placed by automatic annotation (unreviewed entries).

Sub-pathway: phosphatidylethanolamine from CDP-diacylglycerol
Step 2 of 2: phosphatidylserine decarboxylase (EC 4.1.1.65). Genes: psd (GKA01_10200, A0A511B829)
  a 1,2-diacyl-sn-glycero-3-phospho-L-serine + H(+) = a 1,2-diacyl-sn-glycero-3-phosphoethanolamine + CO2 [RHEA:20828]

Pathway: phosphatidylethanolamine biosynthesis (phospholipid metabolism) in Gluconobacter kanchanaburiensis NBRC 103587.
